Organism: Erigeron canadensis
Source: MapMan bin assignment (PLAZA 5.0)

Component TRS120/VAN4 (2):
ECA246G2532, ECA248G0813

Component TRS130/CLUB (2):
ECA236G3046, ECA240G1154

Component TRAPPC2L (1):
ECA233G5373

Component TRAPPC13 (2):
ECA248G3961, ECA236G3091

Component TRIPP (2):
ECA247G4086, ECA234G1496

MapMan bin: Vesicle trafficking > post-Golgi trafficking > vesicle tethering > TRAPP-II complex-specific components
Identifier: 22.3.4.6
Parent bin: Vesicle trafficking > post-Golgi trafficking > vesicle tethering
Child terms with annotated genes: Vesicle trafficking > post-Golgi trafficking > vesicle tethering > TRAPP-II complex-specific components > component TRS120/VAN4 (2); Vesicle trafficking > post-Golgi trafficking > vesicle tethering > TRAPP-II complex-specific components > component TRS130/CLUB (2); Vesicle trafficking > post-Golgi trafficking > vesicle tethering > TRAPP-II complex-specific components > component TRAPPC2L (1); Vesicle trafficking > post-Golgi trafficking > vesicle tethering > TRAPP-II complex-specific components > component TRAPPC13 (2); Vesicle trafficking > post-Golgi trafficking > vesicle tethering > TRAPP-II complex-specific components > plant-specific component TRIPP (2)
